Organism: Aspergillus neoniger CBS 115656. Proteins placed by automatic annotation (unreviewed entries).

Sub-pathway: chorismate from D-erythrose 4-phosphate and phosphoenolpyruvate
Step 1 of 7: 3-deoxy-7-phosphoheptulonate synthase (EC 2.5.1.54). Genes: BO87DRAFT_330254 (A0A318ZJW2)
  D-erythrose 4-phosphate + phosphoenolpyruvate + H2O = 7-phospho-2-dehydro-3-deoxy-D-arabino-heptonate + phosphate [RHEA:14717]
Step 6 of 7: 3-phosphoshikimate 1-carboxyvinyltransferase (EC 2.5.1.19); 3-dehydroquinate synthase (EC 4.2.3.4); 3-dehydroquinate dehydratase (EC 4.2.1.10); shikimate dehydrogenase (NADP(+)) (EC 1.1.1.25); shikimate kinase (EC 2.7.1.71). Genes: BO87DRAFT_321765 (A0A318Y2Q5)
  3-phosphoshikimate + phosphoenolpyruvate = 5-O-(1-carboxyvinyl)-3-phosphoshikimate + phosphate [RHEA:21256]
  7-phospho-2-dehydro-3-deoxy-D-arabino-heptonate = 3-dehydroquinate + phosphate [RHEA:21968]
  3-dehydroquinate = 3-dehydroshikimate + H2O [RHEA:21096]
  shikimate + NADP(+) = 3-dehydroshikimate + NADPH + H(+) [RHEA:17737]
  shikimate + ATP = 3-phosphoshikimate + ADP + H(+) [RHEA:13121]
Step 7 of 7: chorismate synthase (EC 4.2.3.5). Genes: BO87DRAFT_380382 (A0A318Y5Y4)
  5-O-(1-carboxyvinyl)-3-phosphoshikimate = chorismate + phosphate [RHEA:21020]

Not placed at a step:
Other members. Genes: BO87DRAFT_358262 (A0A318YJ84)

Pathway: chorismate biosynthesis (metabolic intermediate biosynthesis) in Aspergillus neoniger CBS 115656.
